Lipoic acid metabolism - Corynebacterium resistens
KEGG pathway crd00785
Organism: Corynebacterium resistens (Prokaryotes > Bacteria > Actinomycetota > Corynebacterium)
Derived from the reference map by orthology, which does not show that the pathway is active here.
Class: Metabolism > Metabolism of cofactors and vitamins

[Pyruvate oxidation, pyruvate => acetyl-CoA (module M00307, complete in this genome)]
1. Pyruvate + Thiamin diphosphate => 2-(alpha-Hydroxyethyl)thiamine diphosphate. Pyruvate + Thiamin diphosphate <=> 2-(alpha-Hydroxyethyl)thiamine diphosphate + CO2 (R00014, EC 1.2.4.1). Catalysed by pyruvate dehydrogenase E1 component: aceE (CRES_0711).
2. 2-(alpha-Hydroxyethyl)thiamine diphosphate + Enzyme N6-(lipoyl)lysine <=> [Dihydrolipoyllysine-residue acetyltransferase] S-acetyldihydrolipoyllysine + Thiamin diphosphate (R03270, EC 1.2.4.1). Catalysed by pyruvate dehydrogenase E1 component: aceE.
3. [Dihydrolipoyllysine-residue acetyltransferase] S-acetyldihydrolipoyllysine => Acetyl-CoA + Enzyme N6-(dihydrolipoyl)lysine. Acetyl-CoA + Enzyme N6-(dihydrolipoyl)lysine <=> CoA + [Dihydrolipoyllysine-residue acetyltransferase] S-acetyldihydrolipoyllysine (R02569, EC 2.3.1.12). Catalysed by pyruvate dehydrogenase E2 component (dihydrolipoyllysine-residue acetyltransferase): sucB (CRES_0746).
Alternative to steps 1-3: Pyruvate => Acetyl-CoA. Pyruvate + CoA + NAD+ <=> Acetyl-CoA + CO2 + NADH + H+ (R00209, EC 1.2.1.104). Catalysed by pyruvate dehydrogenase E1 component: aceE; dihydrolipoyl dehydrogenase: lpd (CRES_1982); pyruvate dehydrogenase E2 component (dihydrolipoyllysine-residue acetyltransferase): sucB.
4. Enzyme N6-(dihydrolipoyl)lysine <=> Enzyme N6-(lipoyl)lysine. Enzyme N6-(dihydrolipoyl)lysine + NAD+ <=> Enzyme N6-(lipoyl)lysine + NADH + H+ (R07618, EC 1.8.1.4). Catalysed by dihydrolipoyl dehydrogenase: lpd.

[Lipoic acid biosynthesis, plants and bacteria, octanoyl-ACP => dihydrolipoyl-E2/H (module M00881, complete in this genome)]
1. Octanoyl-[acp] => [Lipoyl-carrier protein E2]-N6-octanoyl-L-lysine. Octanoyl-[acp] + Lipoyl-carrier protein E2 <=> [Lipoyl-carrier protein E2]-N6-octanoyl-L-lysine + Acyl-carrier protein (R12427, EC 2.3.1.181). Catalysed by lipoyl(octanoyl) transferase: lipB (CRES_0745).
2. [Lipoyl-carrier protein E2]-N6-octanoyl-L-lysine => Enzyme N6-(dihydrolipoyl)lysine. [Lipoyl-carrier protein E2]-N6-octanoyl-L-lysine + [Fe-S] cluster scaffold protein carrying a [4Fe-4S]2+ cluster + 2 S-Adenosyl-L-methionine + 2 Reduced [2Fe-2S] ferredoxin + 8 H+ <=> Enzyme N6-(dihydrolipoyl)lysine + [Fe-S] cluster scaffold protein + 2 Hydrogen sulfide + 4 Fe2+ + 2 L-Methionine + 2 5'-Deoxyadenosine + 2 Oxidized [2Fe-2S] ferredoxin (R12423, EC 2.8.1.8). Catalysed by lipoyl synthase: lipA (CRES_0743).
3. From the substrate of step 1: Octanoyl-[acp] => [Glycine cleavage system H]-N6-octanoyl-L-lysine. Octanoyl-[acp] + Glycine cleavage system H <=> [Glycine cleavage system H]-N6-octanoyl-L-lysine + Acyl-carrier protein (R12428, EC 2.3.1.181). Catalysed by lipoyl(octanoyl) transferase: lipB.
4. [Glycine cleavage system H]-N6-octanoyl-L-lysine => Dihydrolipoylprotein. [Glycine cleavage system H]-N6-octanoyl-L-lysine + [Fe-S] cluster scaffold protein carrying a [4Fe-4S]2+ cluster + 2 S-Adenosyl-L-methionine + 2 Reduced [2Fe-2S] ferredoxin + 8 H+ <=> Dihydrolipoylprotein + [Fe-S] cluster scaffold protein + 2 Hydrogen sulfide + 4 Fe2+ + 2 L-Methionine + 2 5'-Deoxyadenosine + 2 Oxidized [2Fe-2S] ferredoxin (R12424, EC 2.8.1.8). Catalysed by lipoyl synthase: lipA.

[Glycine cleavage system (module M00621, complete in this genome)]
1. Glycine + Lipoylprotein <=> [Protein]-S8-aminomethyldihydrolipoyllysine + CO2 (R03425, EC 1.4.4.2). Catalysed by glycine cleavage system P protein (glycine dehydrogenase): gcvP (CRES_0295).
2. [Protein]-S8-aminomethyldihydrolipoyllysine + Tetrahydrofolate <=> Dihydrolipoylprotein + 5,10-Methylenetetrahydrofolate + Ammonia (R04125, EC 2.1.2.10). Catalysed by glycine cleavage system T protein (aminomethyltransferase): gcvT (CRES_0294).
3. Dihydrolipoylprotein <=> Lipoylprotein. Dihydrolipoylprotein + NAD+ <=> Lipoylprotein + NADH + H+ (R03815, EC 1.8.1.4). Catalysed by dihydrolipoyl dehydrogenase: lpd.
4. From the substrate of step 2: Glycine + Tetrahydrofolate => Ammonia + 5,10-Methylenetetrahydrofolate. Glycine + Tetrahydrofolate + NAD+ <=> 5,10-Methylenetetrahydrofolate + Ammonia + CO2 + NADH + H+ (R01221, EC 1.4.1.27). Catalysed by glycine cleavage system P protein (glycine dehydrogenase): gcvP; dihydrolipoyl dehydrogenase: lpd; glycine cleavage system T protein (aminomethyltransferase): gcvT; glycine cleavage system H protein: gcvH (CRES_0293).

[Further reactions]
2-Oxoglutarate + Thiamin diphosphate => 3-Carboxy-1-hydroxypropyl-ThPP. 2-Oxoglutarate + Thiamin diphosphate <=> 3-Carboxy-1-hydroxypropyl-ThPP + CO2 (R00621, EC 1.2.4.2). Catalysed by multifunctional 2-oxoglutarate metabolism enzyme: sucA (CRES_1449).
3-Carboxy-1-hydroxypropyl-ThPP + Enzyme N6-(lipoyl)lysine <=> [Dihydrolipoyllysine-residue succinyltransferase] S-succinyldihydrolipoyllysine + Thiamin diphosphate (R03316, EC 1.2.4.2). Catalysed by multifunctional 2-oxoglutarate metabolism enzyme: sucA.
[Dihydrolipoyllysine-residue succinyltransferase] S-succinyldihydrolipoyllysine => Succinyl-CoA + Enzyme N6-(dihydrolipoyl)lysine. Succinyl-CoA + Enzyme N6-(dihydrolipoyl)lysine <=> CoA + [Dihydrolipoyllysine-residue succinyltransferase] S-succinyldihydrolipoyllysine (R02570, EC 2.3.1.61). Catalysed by multifunctional 2-oxoglutarate metabolism enzyme: sucA.

[Modules complete in this genome]
Glycine cleavage system (M00621)
Pyruvate oxidation, pyruvate => acetyl-CoA (M00307)
Lipoic acid biosynthesis, plants and bacteria, octanoyl-ACP => dihydrolipoyl-E2/H (M00881)
